Pathway: Glutathione metabolism - Hymenobacter canadensis
KEGG pathway hcw00480
Organism: Hymenobacter canadensis (Prokaryotes > Bacteria > Bacteroidota > Hymenobacter)
Genes are placed on KEGG's reference pathway by orthology. The organism may not use every step.
Class: Metabolism > Metabolism of other amino acids

Reactions
Glutathione => Glutathione disulfide. Hydrogen peroxide + 2 Glutathione <=> Glutathione disulfide + 2 H2O (R00274, EC 1.11.1.9). Catalysed by glutathione peroxidase: O3303_09210.
Glutathione => Cys-Gly + L-Glutamate. Glutathione + H2O <=> Cys-Gly + L-Glutamate (R00494, EC 3.4.19.13). Catalysed by gamma-glutamyltranspeptidase / glutathione hydrolase: ggt (O3303_09645).
Cys-Gly => Glycine + L-Cysteine. Cys-Gly + H2O <=> L-Cysteine + Glycine (R00899, EC 3.4.11.1, 3.4.11.2). Catalysed by leucyl aminopeptidase: O3303_03925; aminopeptidase N: O3303_12230, O3303_16375, O3303_07665.
Glutathione + L-Amino acid => (5-L-Glutamyl)-L-amino acid + Cys-Gly. Glutathione + L-Amino acid <=> Cys-Gly + (5-L-Glutamyl)-L-amino acid (R01262, EC 2.3.2.2). Catalysed by gamma-glutamyltranspeptidase / glutathione hydrolase: ggt.
R-S-Glutathione => R-S-Cysteinylglycine + L-Glutamate. R-S-Glutathione + H2O <=> R-S-Cysteinylglycine + L-Glutamate (R03916, EC 2.3.2.2). Catalysed by gamma-glutamyltranspeptidase / glutathione hydrolase: ggt.
R-S-Cysteinylglycine => S-Substituted L-cysteine + Glycine. R-S-Cysteinylglycine + H2O <=> S-Substituted L-cysteine + Glycine (R04951, EC 3.4.11.1, 3.4.11.2). Catalysed by leucyl aminopeptidase: O3303_03925; aminopeptidase N: O3303_12230, O3303_16375, O3303_07665.
NADP+ => NADPH. Isocitrate + NADP+ <=> 2-Oxoglutarate + CO2 + NADPH + H+ (R00267, EC 1.1.1.42). Catalysed by isocitrate dehydrogenase: O3303_17715, icd (O3303_18465).
Putrescine => Spermidine. S-Adenosylmethioninamine + Putrescine <=> 5'-Methylthioadenosine + Spermidine (R01920, EC 2.5.1.16). Catalysed by spermidine synthase: O3303_01310.
Cadaverine => Aminopropylcadaverine. S-Adenosylmethioninamine + Cadaverine <=> 5'-Methylthioadenosine + Aminopropylcadaverine (R08359, EC 2.5.1.16). Catalysed by spermidine synthase: O3303_01310.
